Urate degradation in Arabis alpina

Class: Purine metabolism. Proteins placed by automatic annotation (unreviewed entries).

Sub-pathway: (S)-allantoin from urate
Step 1 of 3: factor independent urate hydroxylase (EC 1.7.3.3). Genes: AALP_Aa3g270100 (A0A087HBZ0)
  urate + O2 + H2O = 5-hydroxyisourate + H2O2 [RHEA:21368]
